MapMan bin: RNA biosynthesis > RNA polymerase II-dependent transcription > transcription termination > R-loop removal > plastidial DNA:RNA hybrid helicase (RHON1)
Species: Digitaria exilis
Database: MapMan bin assignment (PLAZA 5.0)
Identifier: 15.3.6.2.4
Parent bin: RNA biosynthesis > RNA polymerase II-dependent transcription > transcription termination > R-loop removal

Genes assigned to this bin (3):
- Dexi1A01G0005320
- DexiUA01G0003150
- Dexi1B01G0005040
